A KEGG organism pathway
Organism: Budorcas taxicolor (takin) (Eukaryotes > Animals > Mammals > Artiodactyla)
The steps and any description are KEGG's general ones. This genome's genes are matched to them by orthology.

[Interactions and regulation (reference wiring, genes placed by orthology)]
EGF activates EGFR.
EGFR activates PLCG1/PLCG2 and SHC1 group (SHC1, SHC2, SHC3, SHC4) by phosphorylation.
EGFR activates PIK3CB group (PIK3CB, PIK3CD, PIK3CA, PIK3R3, PIK3R2, PIK3R1).
PLCG1/PLCG2 activates D-myo-Inositol 1,4,5-trisphosphate and Diacylglycerol.
Diacylglycerol activates PRKCA/PRKCB/PRKCG.
PRKCA/PRKCB/PRKCG indirectly activates HRAS/KRAS/NRAS.
HRAS/KRAS/NRAS activates BRAF/RAF1/ARAF and PIK3CB group.
PIK3CB group activates Phosphatidylinositol-3,4,5-trisphosphate.
Phosphatidylinositol-3,4,5-trisphosphate activates AKT3/AKT2/AKT1.
AKT3/AKT2/AKT1 activates MTOR by phosphorylation.
BRAF/RAF1/ARAF activates MAP2K1/MAP2K2 by phosphorylation.
MAP2K1/MAP2K2 activates MAPK3/MAPK1 by phosphorylation.
SHC1 group activates GRB2.
GRB2 activates SOS2/SOS1.
SOS2/SOS1 activates HRAS/KRAS/NRAS.
TGFA activates EGFR.
PDGFA/PDGFB activates PDGFRA/PDGFRB.
PDGFRA/PDGFRB activates PLCG1/PLCG2 and SHC1 group by phosphorylation.
PDGFRA/PDGFRB activates PIK3CB group.
IGF1 activates IGF1R.
IGF1R activates PLCG1/PLCG2 and SHC1 group by phosphorylation.
IGF1R activates PIK3CB group.
Calcium cation activates CALML4 group (CALML4, CALM1, CALM2, CALML6, CALM3, 128058230 [CALM]) and PRKCA/PRKCB/PRKCG.
CALML4 group activates CAMK1 group (CAMK1, CAMK1D, CAMK1G, CAMK2B, CAMK2G, CAMK2D, CAMK2A, CAMK4).
CAMK1 group indirectly activates HRAS/KRAS/NRAS.
128052529 [CDKN2A] has lost its interaction with MDM2.
MDM2 inhibits TP53/128049822 [TP53].
TP53/128049822 [TP53] induces expression of CDKN1A.
CDKN1A inhibits the complex of CCND1 + CDK4/CDK6.
The complex of CCND1 + CDK4/CDK6 phosphorylates RB1.
RB1 dissociates from E2F1/E2F2/E2F3.
PTEN has lost its interaction with Phosphatidylinositol-3,4,5-trisphosphate.
D-myo-Inositol 1,4,5-trisphosphate activates PLCG1/PLCG2.
128052529 [CDKN2A] has lost its interaction with the complex of CCND1 + CDK4/CDK6.
TP53/128049822 [TP53] has lost its interaction with CDKN1A, GADD45A/GADD45B/GADD45G, BAX, BAK1, DDB2 and POLK.
The complex of CCND1 + CDK4/CDK6 phosphorylates RB1.

[Genes]
PIK3CB (128045803): phosphatidylinositol 4,5-bisphosphate 3-kinase catalytic subunit beta isoform [K00922; EC 2.7.1.153]
PIK3CD (128061813): phosphatidylinositol 4,5-bisphosphate 3-kinase catalytic subunit delta isoform isoform X1 [K00922; EC 2.7.1.153]
PIK3CA (128068699): phosphatidylinositol 4,5-bisphosphate 3-kinase catalytic subunit alpha isoform [K00922; EC 2.7.1.153]
PTEN (128068055): phosphatidylinositol 3,4,5-trisphosphate 3-phosphatase and dual-specificity protein phosphatase PTEN [K01110; EC 3.1.3.16, 3.1.3.48, 3.1.3.67]
PLCG1 (128058189): 1-phosphatidylinositol 4,5-bisphosphate phosphodiesterase gamma-1 isoform X1 [K01116; EC 3.1.4.11]
CDK4 (128047322): cyclin-dependent kinase 4 [K02089; EC 2.7.11.22]
CDK6 (128046639): cyclin-dependent kinase 6 [K02091; EC 2.7.11.22]
BAX (128064207): apoptosis regulator BAX [K02159]
CALML4 (128053757): calmodulin-like protein 4 isoform X1 [K02183]
CALM1 (128054267): calmodulin-1 [K02183]
CALM2 (128056684): calmodulin-2 [K02183]
128058230: calmodulin-like [K02183]
CALML6 (128061269): LOW QUALITY PROTEIN: calmodulin-like protein 6 [K02183]
CALM3 (128063810): calmodulin-3 [K02183]
PIK3R3 (128044474): phosphatidylinositol 3-kinase regulatory subunit gamma [K02649]
PIK3R2 (128050540): phosphatidylinositol 3-kinase regulatory subunit beta [K02649]
PIK3R1 (128066235): phosphatidylinositol 3-kinase regulatory subunit alpha [K02649]
PRKCA (128065393): protein kinase C alpha type isoform X1 [K02677; EC 2.7.11.13]
HRAS (128068689): GTPase HRas isoform X1 [K02833]
SOS2 (128053892): son of sevenless homolog 2 [K03099]
SOS1 (128055374): son of sevenless homolog 1 [K03099]
POLK (128053849): LOW QUALITY PROTEIN: DNA polymerase kappa [K03511; EC 2.7.7.7]
EGF (128050008): LOW QUALITY PROTEIN: pro-epidermal growth factor [K04357]
PDGFA (128065733): platelet-derived growth factor subunit A isoform X1 [K04359]
EGFR (128051614): epidermal growth factor receptor isoform X1 [K04361; EC 2.7.10.1]
PDGFRA (128049579): platelet-derived growth factor receptor alpha [K04363; EC 2.7.10.1]
GRB2 (128064562): growth factor receptor-bound protein 2 [K04364]
BRAF (128046969): serine/threonine-protein kinase B-raf isoform X1 [K04365; EC 2.7.11.1]
RAF1 (128043403): RAF proto-oncogene serine/threonine-protein kinase isoform X1 [K04366; EC 2.7.11.1]
MAP2K1 (128054045): dual specificity mitogen-activated protein kinase kinase 1 [K04368; EC 2.7.12.2]
MAP2K2 (128050664): dual specificity mitogen-activated protein kinase kinase 2 [K04369; EC 2.7.12.2]
MAPK3 (128043958): mitogen-activated protein kinase 3 [K04371; EC 2.7.11.24]
MAPK1 (128062160): mitogen-activated protein kinase 1 [K04371; EC 2.7.11.24]
GADD45A (128044871): growth arrest and DNA damage-inducible protein GADD45 alpha [K04402]
GADD45B (128050874): growth arrest and DNA damage-inducible protein GADD45 beta [K04402]
GADD45G (128052323): growth arrest and DNA damage-inducible protein GADD45 gamma [K04402]
128049822: LOW QUALITY PROTEIN: cellular tumor antigen p53-like [K04451]
TP53 (128064672): cellular tumor antigen p53 [K04451]
AKT3 (128061491): RAC-gamma serine/threonine-protein kinase [K04456; EC 2.7.11.1]
AKT2 (128063870): RAC-beta serine/threonine-protein kinase [K04456; EC 2.7.11.1]
AKT1 (128067048): RAC-alpha serine/threonine-protein kinase [K04456; EC 2.7.11.1]
CCND1 (128069030): G1/S-specific cyclin-D1 [K04503]
CAMK2B (128047085): calcium/calmodulin-dependent protein kinase type II subunit beta isoform X1 [K04515; EC 2.7.11.17]
CAMK2G (128047602): calcium/calmodulin-dependent protein kinase type II subunit gamma isoform X1 [K04515; EC 2.7.11.17]
CAMK2D (128049625): calcium/calmodulin-dependent protein kinase type II subunit delta isoform X1 [K04515; EC 2.7.11.17]
CAMK2A (128050399): calcium/calmodulin-dependent protein kinase type II subunit alpha [K04515; EC 2.7.11.17]
IGF1R (128066571): insulin-like growth factor 1 receptor [K05087; EC 2.7.10.1]
PDGFRB (128050429): platelet-derived growth factor receptor beta isoform X1 [K05089; EC 2.7.10.1]
IGF1 (128048032): insulin-like growth factor I [K05459]
PLCG2 (128063111): 1-phosphatidylinositol 4,5-bisphosphate phosphodiesterase gamma-2 [K05859; EC 3.1.4.11]
CAMK4 (128051498): calcium/calmodulin-dependent protein kinase type IV [K05869; EC 2.7.11.17]
SHC1 (128044445): SHC-transforming protein 1 isoform X1 [K06279]
RB1 (128057539): retinoblastoma-associated protein isoform X1 [K06618]
E2F3 (128056580): transcription factor E2F3 [K06620]
128052529: cyclin-dependent kinase inhibitor 2A [K06621]
CDKN1A (128056953): cyclin-dependent kinase inhibitor 1 [K06625]
MDM2 (128047314): E3 ubiquitin-protein ligase Mdm2 [K06643; EC 2.3.2.27]
MTOR (128061687): serine/threonine-protein kinase mTOR [K07203; EC 2.7.11.1]
KRAS (128047937): GTPase KRas [K07827]
NRAS (128044537): GTPase NRas [K07828]
TGFA (128055664): protransforming growth factor alpha [K08774]
CAMK1 (128055817): calcium/calmodulin-dependent protein kinase type 1 [K08794; EC 2.7.11.17]
CAMK1D (128058542): calcium/calmodulin-dependent protein kinase type 1D [K08794; EC 2.7.11.17]
CAMK1G (128061593): calcium/calmodulin-dependent protein kinase type 1G [K08794; EC 2.7.11.17]
ARAF (128070468): serine/threonine-protein kinase A-Raf isoform X1 [K08845; EC 2.7.11.1]
E2F2 (128043619): transcription factor E2F2 [K09389]
DDB2 (128059803): DNA damage-binding protein 2 isoform X1 [K10140]
BAK1 (128056082): bcl-2 homologous antagonist/killer isoform X1 [K14021]
PDGFB (128047817): platelet-derived growth factor subunit B [K17386]
SHC2 (128051196): SHC-transforming protein 2 [K17447]
SHC3 (128052614): SHC-transforming protein 3 [K17448]
SHC4 (128054009): SHC-transforming protein 4 [K17449]
E2F1 (128058399): transcription factor E2F1 [K17454]
PRKCB (128066420): protein kinase C beta type [K19662; EC 2.7.11.13]
PRKCG (128063096): protein kinase C gamma type [K19663; EC 2.7.11.13]

The pathway described above: Glioma - Budorcas taxicolor (takin)
KEGG pathway btax05214
Class: Human Diseases > Cancer: specific types

Gliomas are the most common of the primary brain tumors and account for more than 40% of all central nervous system neoplasms. Gliomas include tumours that are composed predominantly of astrocytes (astrocytomas), oligodendrocytes (oligodendrogliomas), mixtures of various glial cells (for example,oligoastrocytomas) and ependymal cells (ependymomas). The most malignant form of infiltrating astrocytoma - glioblastoma multiforme (GBM) - is one of the most aggressive human cancers. GBM may develop de novo (primary glioblastoma) or by progression from low-grade or anaplastic astrocytoma (secondary glioblastoma). Primary glioblastomas develop in older patients and typically show genetic alterations (EGFR amplification, p16/INK4a deletion, and PTEN mutations) at frequencies of 24-34%. Secondary glioblastomas develop in younger patients and frequently show overexpression of PDGF and CDK4 as well as p53 mutations (65%) and loss of Rb playing major roles in such transformations. Loss of PTEN has been implicated in both pathways, although it is much more common in the pathogenesis of primary GBM.
